Organism: Desulfitobacterium dehalogenans ATCC 51507. Proteins placed by automatic annotation (unreviewed entries).

Sub-pathway: (R)-pantoate from 3-methyl-2-oxobutanoate
Step 1 of 2: 3-methyl-2-oxobutanoate hydroxymethyltransferase (EC 2.1.2.11). Genes: panB (Desde_0382, I4A4G6)
  (6R)-5,10-methylene-5,6,7,8-tetrahydrofolate + 3-methyl-2-oxobutanoate + H2O = 2-dehydropantoate + (6S)-5,6,7,8-tetrahydrofolate [RHEA:11824]
Step 2 of 2: 2-dehydropantoate 2-reductase (EC 1.1.1.169). Genes: Desde_0311 (I4A497), Desde_2616 (I4AAG0)
  (R)-pantoate + NADP(+) = 2-dehydropantoate + NADPH + H(+) [RHEA:16233]

Sub-pathway: beta-alanine from L-aspartate
Step 1 of 1: aspartate 1-decarboxylase (EC 4.1.1.11). Genes: panD (Desde_0124, I4A3T3)
  L-aspartate + H(+) = beta-alanine + CO2 [RHEA:19497]

Sub-pathway: (R)-pantothenate from (R)-pantoate and beta-alanine
Step 1 of 1: pantoate--beta-alanine ligase (AMP-forming) (EC 6.3.2.1). Genes: panC (Desde_0123, I4A3T2)
  (R)-pantoate + beta-alanine + ATP = (R)-pantothenate + AMP + diphosphate + H(+) [RHEA:10912]

Pathway: (R)-pantothenate biosynthesis (cofactor biosynthesis) in Desulfitobacterium dehalogenans ATCC 51507.
